Organism: Paucibacter KCTC 42545, genome GCF_001477625.1 (Betaproteobacteria); 1 of 12 orthologous groups of one pathway present.

- TadD, Flp/Tad pilus assembly pilotin TadD, contains TPR repeats (COG5010): AT984_RS10295 (WP_058720021.1, 405 aa), AT984_RS11060 (WP_058720139.1, 945 aa), AT984_RS11290 (WP_082679966.1, 186 aa), AT984_RS16870 (WP_058721098.1, 921 aa)
Not found in this genome: CpaA (COG4960), CpaB (COG3745), CpaC (COG4964), CpaE (COG4963), CpaF (COG4962), Flp (COG3847), RcpB (COG6008), TadB (COG4965), TadC (COG2064), TadE (COG4961), TadF (COG6007)

Pathway or system: Flp/Tad pili.
